Tetrahydrofolate biosynthesis in Halopiger aswanensis

Class: Cofactor biosynthesis. Proteins placed by automatic annotation (unreviewed entries).

Sub-pathway: 2-amino-4-hydroxy-6-hydroxymethyl-7,8-dihydropteridine diphosphate from 7,8-dihydroneopterin triphosphate
Step 3 of 4: dihydroneopterin aldolase (EC 4.1.2.25). Genes: mptD (ATJ93_2943, A0A419WCW2)
  7,8-dihydroneopterin = 6-hydroxymethyl-7,8-dihydropterin + glycolaldehyde [RHEA:10540]
Step 4 of 4: 2-amino-4-hydroxy-6-hydroxymethyldihydropteridine diphosphokinase (EC 2.7.6.3). Genes: mptE (ATJ93_0031, A0A419WNJ0)
  6-hydroxymethyl-7,8-dihydropterin + ATP = (7,8-dihydropterin-6-yl)methyl diphosphate + AMP + H(+) [RHEA:11412]
